# Colorectal cancer - Canis lupus familiaris (dog)
KEGG pathway cfa05210
Organism: Canis lupus familiaris (dog) (Eukaryotes > Animals > Mammals > Carnivora)
The steps and any description are KEGG's general ones. This genome's genes are matched to them by orthology.
Class: Human Diseases > Cancer: specific types

Colorectal cancer (CRC) is the second largest cause of cancer-related deaths in Western countries. CRC arises from the colorectal epithelium as a result of the accumulation of genetic alterations in defined oncogenes and tumour suppressor genes (TSG). Two major mechanisms of genomic instability have been identified in sporadic CRC progression. The first, known as chromosomal instability (CIN), results from a series of genetic changes that involve the activation of oncogenes such as K-ras and inactivation of TSG such as p53, DCC/Smad4, and APC. The second, known as microsatellite instability (MSI), results from inactivation of the DNA mismatch repair genes MLH1 and/or MSH2 by hypermethylation of their promoter, and secondary mutation of genes with coding microsatellites, such as transforming growth factor receptor II (TGF-RII) and BAX. Hereditary syndromes have germline mutations in specific genes (mutation in the tumour suppressor gene APC on chromosome 5q in FAP, mutated DNA mismatch repair genes in HNPCC).

[Interactions and regulation (reference wiring, genes placed by orthology)]
* GSK3B has lost its interaction with CTNNB1.
* CTNNB1 activates TCF7 group (TCF7, TCF7L1, TCF7L2, LEF1).
* TCF7 group induces expression of BIRC5, MYC and CCND1.
* KRAS activates PIK3CB group (PIK3CB, PIK3CG, PIK3CA, PIK3CD, PIK3R1, PIK3R2, PIK3R5, 100856339 [PIK3R1_2_3]), BRAF/RAF1/ARAF and RALGDS/100855428 [RALGDS]/611891 [RALGDS].
* PIK3CB group activates AKT3/AKT2/AKT1.
* AKT3/AKT2/AKT1 phosphorylates GSK3B, BAD and CASP9.
* BRAF/RAF1/ARAF phosphorylates MAP2K1/MAP2K2.
* MAP2K1/MAP2K2 phosphorylates MAPK3/MAPK1.
* MAPK3/MAPK1 phosphorylates JUN, FOS and MYC.
* MYC induces expression of CCND1.
* FOS induces expression of CCND1.
* JUN induces expression of CCND1.
* RALGDS/100855428 [RALGDS]/611891 [RALGDS] activates RALA/RALB.
* RALA/RALB activates RAC1 group (RAC1, RAC2, RAC3, RHOA).
* RAC1 group activates MAPK9/MAPK8/MAPK10.
* The complex of TGFBR1 + TGFBR2 has lost its interaction with SMAD2/SMAD3.
* SMAD2/SMAD3 binds SMAD4.
* CASP3 activates DCC.
* DCC has lost its interaction with the complex of CASP9 + APPL1.
* The complex of CASP9 + APPL1 has lost its interaction with CASP3.
* BAX inhibits BCL2.
* EGF activates EGFR.
* EGFR activates GRB2.
* EGFR indirectly activates PIK3CB group.
* GRB2 activates SOS1/SOS2.
* SOS1/SOS2 activates HRAS/KRAS/NRAS.
* HRAS/KRAS/NRAS activates BRAF/RAF1/ARAF.
* BRAF/RAF1/ARAF activates MAP2K1/MAP2K2 by phosphorylation.
* MAP2K1/MAP2K2 activates MAPK3/MAPK1 by phosphorylation.
* PIK3CB group activates Phosphatidylinositol-3,4,5-trisphosphate.
* Phosphatidylinositol-3,4,5-trisphosphate activates AKT3/AKT2/AKT1.
* AKT3/AKT2/AKT1 activates MTOR.
* MTOR activates RPS6KB1/RPS6KB2.
* PMAIP1 inhibits BCL2.
* BCL2L11 inhibits BCL2.
* BAD inhibits BCL2.
* BBC3 inhibits BCL2.
* TP53 has lost its interaction with CDKN1A, GADD45A/GADD45G/GADD45B, BAX, BAK1, DDB2 and POLK.
* TGFA activates EGFR.
* EREG activates EGFR.
* AREG activates EGFR.

[Genes]
* PIK3CB (477085): phosphatidylinositol 4,5-bisphosphate 3-kinase catalytic subunit beta isoform [K00922; EC 2.7.1.153]
* PIK3CG (483266): phosphatidylinositol 4,5-bisphosphate 3-kinase catalytic subunit gamma isoform isoform X2 [K00922; EC 2.7.1.153]
* PIK3CA (488084): phosphatidylinositol 4,5-bisphosphate 3-kinase catalytic subunit alpha isoform [K00922; EC 2.7.1.153]
* PIK3CD (489644): phosphatidylinositol 4,5-bisphosphate 3-kinase catalytic subunit delta isoform isoform X3 [K00922; EC 2.7.1.153]
* APC (479139): adenomatous polyposis coli protein isoform X1 [K02085]
* APC2 (485084): adenomatous polyposis coli protein 2 isoform X3 [K02085]
* CTNNB1 (477032): catenin beta-1 [K02105]
* AXIN1 (490099): axin-1 isoform X1 [K02157]
* BAD (483763): bcl2-associated agonist of cell death [K02158]
* BAX (403523): apoptosis regulator BAX [K02159]
* BCL2 (403416): apoptosis regulator Bcl-2 [K02161]
* CASP3 (403567): caspase-3 isoform X2 [K02187; EC 3.4.22.56]
* TCF7 (481506): LOW QUALITY PROTEIN: transcription factor 7 [K02620]
* 100856339: phosphatidylinositol 3-kinase regulatory subunit gamma isoform X1 [K02649]
* PIK3R1 (487235): phosphatidylinositol 3-kinase regulatory subunit alpha isoform X1 [K02649]
* PIK3R2 (609956): phosphatidylinositol 3-kinase regulatory subunit beta [K02649]
* PIK3R5 (612805): phosphoinositide 3-kinase regulatory subunit 5 isoform X1 [K02649]
* HRAS (403735): GTPase HRas isoform 1 [K02833]
* GSK3B (478575): glycogen synthase kinase-3 beta isoform X13 [K03083; EC 2.7.11.26]
* SOS1 (483042): son of sevenless homolog 1 (Drosophila) [K03099]
* SOS2 (490682): son of sevenless homolog 2 isoform X1 [K03099]
* POLK (479180): DNA polymerase kappa isoform X1 [K03511; EC 2.7.7.7]
* EGF (403657): pro-epidermal growth factor precursor [K04357]
* EGFR (404306): epidermal growth factor receptor isoform X1 [K04361; EC 2.7.10.1]
* GRB2 (483312): growth factor receptor-bound protein 2 [K04364]
* BRAF (475526): serine/threonine-protein kinase B-raf isoform X1 [K04365; EC 2.7.11.1]
* RAF1 (484648): RAF proto-oncogene serine/threonine-protein kinase isoform X1 [K04366; EC 2.7.11.1]
* MAP2K1 (478347): dual specificity mitogen-activated protein kinase kinase 1 [K04368; EC 2.7.12.2]
* MAP2K2 (611939): dual specificity mitogen-activated protein kinase kinase 2 [K04369; EC 2.7.12.2]
* MAPK3 (100855877): mitogen-activated protein kinase 3 [K04371; EC 2.7.11.24]
* MAPK1 (477575): mitogen-activated protein kinase 1 [K04371; EC 2.7.11.24]
* MAPK3 (479790): mitogen-activated protein kinase 3 [K04371; EC 2.7.11.24]
* MYC (403924): myc proto-oncogene protein [K04377]
* FOS (490792): proto-oncogene c-Fos [K04379]
* AXIN2 (490903): axin-2 isoform X1 [K04385]
* TGFBR2 (477039): TGF-beta receptor type-2 isoform X2 [K04388; EC 2.7.11.30]
* RAC1 (403955): ras-related C3 botulinum toxin substrate 1 precursor [K04392]
* CASP9 (487432): caspase-9 [K04399; EC 3.4.22.62]
* GADD45A (100855728): growth arrest and DNA damage-inducible protein GADD45 alpha isoform X2 [K04402]
* GADD45G (484198): growth arrest and DNA damage-inducible protein GADD45 gamma [K04402]
* GADD45B (485069): growth arrest and DNA damage-inducible protein GADD45 beta [K04402]
* MAPK9 (474652): mitogen-activated protein kinase 9 isoform X4 [K04440; EC 2.7.11.24]
* MAPK8 (477746): mitogen-activated protein kinase 8 isoform X1 [K04440; EC 2.7.11.24]
* MAPK10 (478464): mitogen-activated protein kinase 10 isoform X1 [K04440; EC 2.7.11.24]
* JUN (609429): transcription factor AP-1 [K04448]
* TP53 (403869): cellular tumor antigen p53 [K04451]
* AKT3 (442964): RAC-gamma serine/threonine-protein kinase isoform X8 [K04456; EC 2.7.11.1]
* AKT2 (449021): RAC-beta serine/threonine-protein kinase [K04456; EC 2.7.11.1]
* AKT1 (490878): RAC-alpha serine/threonine-protein kinase [K04456; EC 2.7.11.1]
* TCF7L1 (612070): transcription factor 7-like 1 isoform X1 [K04490]
* TCF7L2 (486894): transcription factor 7-like 2 isoform X22 [K04491]
* LEF1 (478507): lymphoid enhancer-binding factor 1 isoform X1 [K04492]
* SMAD2 (480144): mothers against decapentaplegic homolog 2 isoform X1 [K04500]
* SMAD4 (476196): mothers against decapentaplegic homolog 4 isoform X2 [K04501]
* CCND1 (449028): G1/S-specific cyclin-D1 [K04503]
* RHOA (403954): transforming protein RhoA [K04513]
* TGFBR1 (481628): TGF-beta receptor type-1 isoform X1 [K04674; EC 2.7.11.30]
* RPS6KB1 (480580): ribosomal protein S6 kinase beta-1 isoform X3 [K04688; EC 2.7.11.1]
* RPS6KB2 (610499): ribosomal protein S6 kinase beta-2 isoform X2 [K04688; EC 2.7.11.1]
* CDKN1A (474890): cyclin-dependent kinase inhibitor 1 [K06625]
* DCC (483976): deleted in colorectal carcinoma [K06765]
* MTOR (478232): serine/threonine-protein kinase mTOR isoform X5 [K07203; EC 2.7.11.1]
* KRAS (403871): GTPase KRas isoform X1 [K07827]
* NRAS (403872): GTPase NRas [K07828]
* RALA (475875): ras-related protein Ral-A [K07834]
* RALB (483881): ras-related protein Ral-B [K07835]
* RAC2 (481271): ras-related C3 botulinum toxin substrate 2 [K07860]
* RAC3 (106559217): ras-related C3 botulinum toxin substrate 3 isoform X1 [K07861]
* BIRC5 (442936): baculoviral IAP repeat-containing protein 5 [K08731]
* 100855428: ral guanine nucleotide dissociation stimulator [K08732]
* RALGDS (480686): ral guanine nucleotide dissociation stimulator [K08732]
* 611891: ral guanine nucleotide dissociation stimulator [K08732]
* APPL1 (484716): DCC-interacting protein 13-alpha isoform X2 [K08733]
* MLH1 (477019): DNA mismatch repair protein Mlh1 isoform X2 [K08734]
* MSH2 (494002): DNA mismatch repair protein Msh2 [K08735]
* MSH3 (479164): DNA mismatch repair protein Msh3 isoform X1 [K08736]
* MSH6 (474585): DNA mismatch repair protein Msh6 [K08737]
* 100689004: cytochrome c [K08738]
* CYCS (475258): cytochrome c [K08738]
* TGFA (403431): protransforming growth factor alpha [K08774]
* ARAF (491857): serine/threonine-protein kinase A-Raf [K08845; EC 2.7.11.1]
* AREG (475176): amphiregulin isoform X3 [K09782]
* EREG (611946): proepiregulin [K09784]
* PMAIP1 (100502558): phorbol-12-myristate-13-acetate-induced protein 1 [K10131]
* BBC3 (612153): bcl-2-binding component 3 [K10132]
* DDB2 (483626): DNA damage-binding protein 2 isoform X1 [K10140]
* TGFB1 (403998): transforming growth factor beta-1 proprotein isoform X1 [K13375]
* TGFB2 (488596): transforming growth factor beta-2 proprotein isoform X3 [K13376]
* TGFB3 (490796): transforming growth factor beta-3 proprotein [K13377]
* BAK1 (481744): bcl-2 homologous antagonist/killer [K14021]
* BCL2L11 (612867): bcl-2-like protein 11 isoform X4 [K16341]
* SMAD3 (610902): mothers against decapentaplegic homolog 3 [K23605]
